# Ubiquinone and other terpenoid-quinone biosynthesis - Coenobita brevimanus (land hermit crab)
KEGG pathway cbrm00130
Organism: Coenobita brevimanus (land hermit crab)
The steps and any description are KEGG's general ones. This genome's genes are matched to them by orthology.
Only part of this genome's gene assignments is listed here.
Class: Metabolism > Metabolism of cofactors and vitamins

Reactions:
- 2-Polyprenyl-3-methyl-6-methoxy-1,4-benzoquinone => 2-Polyprenyl-3-methyl-5-hydroxy-6-methoxy-1,4-benzoquinone. 2-Polyprenyl-3-methyl-6-methoxy-1,4-benzoquinone + NADH + Oxygen <=> 2-Polyprenyl-3-methyl-5-hydroxy-6-methoxy-1,4-benzoquinone + NAD+ + H2O (R13408, EC 1.14.13.253). Catalysed by 3-demethoxyubiquinone 3-hydroxylase (NADH): Coq7 (145417894).
